Organism: Bosea vaviloviae Vaf18, genome GCF_001741865.1 (Alphaproteobacteria); 10 of 18 orthologous groups of one pathway present.

- VirB2, Type IV secretion/DNA transfer system pilin VirB2/TrbC (COG3838): BHK69_RS31010 (WP_069694371.1, 100 aa)
- VirB3, Type IV secretion system core protein VirB3 (COG3702): BHK69_RS31015 (WP_069694307.1, 98 aa)
- VirB4, Type IV secretion system ATPase VirB4 (COG3451): BHK69_RS31020 (WP_069694308.1, 803 aa)
- VirB6, Type IV secretion/DNA transfer system core protein VirB6, VirB6//TrbL family (COG3704): BHK69_RS31045 (WP_069694313.1, 375 aa)
- VirB8, Type IV secretion/DNA transfer system core protein VirB8 (COG3736): BHK69_RS31050 (WP_069694314.1, 240 aa)
- VirB9, Type IV secretion/DNA transfer system protein VirB9/TraO/TrbG/CagX (COG3504): BHK69_RS31055 (WP_083269964.1, 269 aa)
- VirB10, Type IV secretion/DNA transfer system protein VirB10/TraF (COG2948): BHK69_RS31060 (WP_069694315.1, 452 aa)
- VirB11, Type IV secretion system ATPase VirB11/Archaellum biosynthesis ATPase ArlI/FlaI (COG0630): BHK69_RS31065 (WP_069694316.1, 352 aa)
- VirD2, Type IV secretion/DNA transfer system DNA endonuclease (relaxase) VirD2 (COG3843): BHK69_RS30160 (WP_069694168.1, 764 aa)
- VirD4, Type IV secretion/DNA transfer system ATPase VirD4/TraG/TraD (COG3505): BHK69_RS31070 (WP_069694317.1, 710 aa)
Not found in this genome: VirB1 (COG6031), VirB5 (COG6032), VirB7 (COG6033), VirJ (COG3946), TraF (COG4959), TrbD (COG5268), TrbF (COG3701), TrbL (COG3846)

Pathway or system: Type IV secretion system.
